One subsystem of EMBL GEMs Sphingomonas changbaiensis NBRC 104936, a genome-scale metabolic model of Sphingomonas changbaiensis NBRC 104936: 4 reactions and 4 genes.
The model file names no subsystems; reactions are grouped by the subsystem or pathway that their identifiers have in BiGG, VMH, KEGG or MetaCyc, so a group may be only a fragment of its pathway.

- L-2-Amino-3-oxobutanoate + CoA -> Acetyl-CoA + Glycine in the cytosol. Glycine C acetyltransferase  irreversible (EC 2.3.1.37), encoded by WP_046346823.1.
- L-Homoserine + NAD+ <-> L-Aspartate 4-semialdehyde + H+ + NADH in the cytosol. HSDx (EC 1.1.1.3), encoded by WP_046348346.1.
- L-Allo-threonine -> Acetaldehyde + Glycine in the cytosol. L-allo-Threonine Aldolase (EC 4.1.2.5), encoded by WP_046346859.1 or WP_046347714.1.
- L-Threonine -> Acetaldehyde + Glycine in the cytosol. Threonine aldolase (EC 4.1.2.5), encoded by WP_046346859.1 or WP_046347714.1.

Genes: WP_046346823.1, WP_046348346.1, WP_046346859.1, WP_046347714.1

Subsystem: Glycine, serine, alanine, and threonine metabolism